FMN biosynthesis in Levilactobacillus suantsaii

Class: Cofactor biosynthesis. Proteins placed by automatic annotation (unreviewed entries).

Sub-pathway: FMN from riboflavin (ATP route)
Step 1 of 1: riboflavin kinase (EC 2.7.1.26); FAD synthase (EC 2.7.7.2). Genes: ribF (DXH47_02630, A0A4Q0VLX1)
  riboflavin + ATP = FMN + ADP + H(+) [RHEA:14357]
  FMN + ATP + H(+) = FAD + diphosphate [RHEA:17237]
